Organism: Solanum lycopersicum
Source: LycoCyc Gramene table (computationally predicted pathway/genome database)
The source copy stores no step order; order and directions below are inferred from shared metabolites.

Reactions in order:
1. β-D-fructofuranose 6-phosphate <=> D-mannopyranose 6-phosphate (EC 5.3.1.8)
   enzyme: mannose-6-phosphate isomerase, encoded by SGN-U569180, SGN-U576695, SGN-U563760, SGN-U572801, SGN-U574327
2. D-mannopyranose 6-phosphate => α-D-mannose 1-phosphate (EC 5.4.2.8)
   enzyme: phosphomannomutase, encoded by SGN-U573854, SGN-U587552, SGN-U573853
3. H+ + α-D-mannose 1-phosphate + GTP => GDP-α-D-mannose + diphosphate (EC 2.7.7.13)
   enzyme: GDP-D-mannose pyrophosphorylase, encoded by SGN-U584300, SGN-U603253, SGN-U568548, SGN-U595679, SGN-U568547
   enzyme: Mannose-1-phosphate guanyltransferase alpha, encoded by SGN-U594529, SGN-U563807
4. GDP-α-D-mannose => GDP-4-dehydro-α-D-rhamnose + H2O (EC 4.2.1.47)
   enzyme: GDP-mannose 4,6-dehydratase, encoded by SGN-U574104
5. GDP-4-dehydro-α-D-rhamnose + NADPH + H+ => GDP-β-L-fucose + NADP+ (EC 1.1.1.271)
   enzyme: GDP-4-keto-6-deoxymannose-3,5-epimerase-4-reductase, encoded by SGN-U577976
6. α-D-galactopyranose + ATP => H+ + α-D-galactose 1-phosphate + ADP (EC 2.7.1.6)
   enzyme: galactokinase, encoded by SGN-U582213, SGN-U584089, SGN-U565759, SGN-U571606, SGN-U597201, SGN-U584223
7. UDP-α-D-glucose + α-D-galactose 1-phosphate => UDP-α-D-galactose + α-D-glucopyranose 1-phosphate (EC 2.7.7.12)
   enzyme: Probable galactose-1-phosphate uridyl transferase, encoded by SGN-U569568
8. UDP-α-D-glucose + diphosphate <=> α-D-glucopyranose 1-phosphate + UTP + H+ (EC 2.7.7.64, 2.7.7.9)
   enzyme: UTP:glucose-1-phosphate uridylyltransferase, encoded by SGN-U592226, SGN-U582001, SGN-U579867, SGN-U593392
   enzyme: glucuronate-1-phosphate uridylyltransferase, encoded by SGN-U563260, SGN-U600742
   enzyme: UDP-glucose pyrophosphorylase, encoded by SGN-U591891, SGN-U592664, SGN-U581051
9. UDP-α-D-glucose <=> UDP-α-D-galactose (EC 5.1.3.2)
   enzyme: UDP-glucose 4-epimerase, encoded by SGN-U583215, SGN-U564745, SGN-U588474, SGN-U567238, SGN-U583214
10. UDP-α-D-glucose + H2O + 2 NAD+ => UDP-α-D-glucuronate + 2 NADH + 3 H+ (EC 1.1.1.22)
   enzyme: UDP-glucose 6-dehydrogenase, encoded by SGN-U581969, SGN-U568571, SGN-U568572, SGN-U594761, SGN-U563101

Genes (43): SGN-U569180, SGN-U576695, SGN-U563760, SGN-U572801, SGN-U574327, SGN-U573854, SGN-U587552, SGN-U573853, SGN-U584300, SGN-U603253, SGN-U568548, SGN-U595679, SGN-U594529, SGN-U568547, SGN-U563807, SGN-U574104, SGN-U577976, SGN-U582213, SGN-U584089, SGN-U565759, SGN-U571606, SGN-U597201, SGN-U584223, SGN-U569568, SGN-U592226, SGN-U582001, SGN-U563260, SGN-U591891, SGN-U579867, SGN-U592664, SGN-U581051, SGN-U600742, SGN-U593392, SGN-U583215, SGN-U564745, SGN-U588474, SGN-U567238, SGN-U583214, SGN-U581969, SGN-U568571, SGN-U568572, SGN-U594761, SGN-U563101

The pathway described above is: colanic acid building blocks biosynthesis

Identifier: COLANSYN-PWY
Pathway class: Carbohydrate Biosynthesis
Sub-pathways: GDP-mannose biosynthesis II; GDP-L-fucose biosynthesis I (from GDP-D-mannose)
Evidence in the reference record: computational

Summary (from the reference record of this pathway):
Colanic acid, also known as the M antigen, is an extracellular polysaccharide found in Enterobacteriaceae. It is a polyanionic heteropolysaccharide containing a repeat unit with D-glucose, L-fucose, D-galactose, and D-glucuronate sugars that are nonstoichiometrically decorated with O-acetyl and pyruvate side chains [PMID 4902806, 4941627]. The sugars need to be activated in the form of nucleotide sugars ( UDP-α-D-glucose, GDP-β-L-fucose, UDP-α-D-galactose and UDP-α-D-glucuronate, respectively) prior to their assembly [PMID 8759852, 8763957].

The colanic acid polysaccharide repeat is assembled on the membrane lipid all-trans-dodecaprenyl diphosphate by a series of glycosyl transferases on the cytoplasmic face of the inner membrane, after which the single repeat is flipped to the periplasmic side and polymerized by the Wzy-dependent pathway (reviewed in [PMID 12045108] and [PMID 16756484]). Subsequently, the polymer is believed to be cleaved from the all-trans-dodecaprenyl diphosphate anchor, transported across the periplasm, and excreted into the extracellular space, although this process is not well understood.

Colanic acid biosynthesis has been linked to a cluster of 19 genes, which were named wca [PMID 8759852, 8763957]. This gene cluster is tightly regulated by a complex signal transduction cascade governed by the rcs (regulator of capsule synthesis) phosphorelay system [PMID 3888955, 16153174].
